Riboflavin biosynthesis in Halalkalicoccus jeotgali B3

Class: Cofactor biosynthesis. Proteins placed by automatic annotation (unreviewed entries).

Sub-pathway: 2-hydroxy-3-oxobutyl phosphate from D-ribulose 5-phosphate
Step 1 of 1: 3,4-dihydroxy-2-butanone-4-phosphate synthase (EC 4.1.99.12). Genes: C497_17342 (D8J5Y2)
  D-ribulose 5-phosphate = (2S)-2-hydroxy-3-oxobutyl phosphate + formate + H(+) [RHEA:18457]

Sub-pathway: riboflavin from 2-hydroxy-3-oxobutyl phosphate and 5-amino-6-(D-ribitylamino)uracil
Step 1 of 2: 6,7-dimethyl-8-ribityllumazine synthase (EC 2.5.1.78). Genes: ribH (C497_10823, D8J626)
  (2S)-2-hydroxy-3-oxobutyl phosphate + 5-amino-6-(D-ribitylamino)uracil = 6,7-dimethyl-8-(1-D-ribityl)lumazine + phosphate + 2 H2O + H(+) [RHEA:26152]

Not placed at a step:
Member: 2,5-diamino-6-(ribosylamino)-4(3H)-pyrimidinone 5'-phosphate reductase (EC 1.1.1.302). Genes: C497_13246 (D8J3G2)
  2,5-diamino-6-(1-D-ribitylamino)pyrimidin-4(3H)-one 5'-phosphate + NAD(+) = 2,5-diamino-6-(1-D-ribosylamino)pyrimidin-4(3H)-one 5'-phosphate + NADH + H(+) [RHEA:27274]
  2,5-diamino-6-(1-D-ribitylamino)pyrimidin-4(3H)-one 5'-phosphate + NADP(+) = 2,5-diamino-6-(1-D-ribosylamino)pyrimidin-4(3H)-one 5'-phosphate + NADPH + H(+) [RHEA:27278]
